# Phytohormones > auxin

Organism: Ostreococcus lucimarinus
Source: MapMan bin assignment (Mercator4 X4, Ensembl Plants 39)

Phytohormones > auxin > transport (1):
OSTLU_93051

Identifier: 11.2
Parent bin: Phytohormones
Child terms with annotated genes: Phytohormones > auxin > transport (1)
